Organism: Tripterygium wilfordii
Source: MapMan bin assignment (PLAZA 5.0)

Genes assigned to this bin (4):
TWI79G1545 TWI39G0552 TWI23G0656 TWI14G0745

MapMan bin: Vesicle trafficking > endocytic trafficking > Retromer-mediated protein recycling > Retromer complex > component VPS26
Identifier: 22.4.2.1.3
Parent bin: Vesicle trafficking > endocytic trafficking > Retromer-mediated protein recycling > Retromer complex
